Pentose and glucuronate interconversions in unclassified Sutterella (metagenomic species pangenome msp_0749)
Subsystem of Gut microbiome atlas model msp_0749, a genome-scale metabolic model of unclassified Sutterella (metagenomic species pangenome msp_0749). It holds 8 reactions.
The model file names no subsystems; reactions are grouped by the subsystem or pathway that their identifiers have in BiGG, VMH, KEGG or MetaCyc, so a group may be only a fragment of its pathway.

1. 2,5-dioxopentanoate:NADP+ 5-oxidoreductase, EC 1.2.1.26
   H2O + NADP + 2,5-Dioxopentanoate => NADPH + 2-Oxoglutarate + 2 H+  (cytosol)

2. UTP:alpha-D-glucose-1-phosphate uridylyltransferase, EC 2.7.7.9
   UTP + Glucose-1-phosphate <=> PPi + UDP-glucose  (cytosol)

3. UDPglucose:NAD+ oxidoreductase, EC 1.1.1.22
   H2O + 2 NAD + UDP-glucose => 2 NADH + 3 H+ + UDPglucuronate  (cytosol)

4. D-Xylose ketol-isomerase, EC 5.3.1.5
   Xylose <=> D-Lyxulose  (cytosol)

5. ATP:D-xylulose 5-phosphotransferase, EC 2.7.1.17
   ATP + D-Lyxulose => ADP + D-Xylulose5-phosphate  (cytosol)

6. 2-Dehydro-3-deoxy-D-gluconate:NAD+ 5-oxidoreductase, EC 1.1.1.125, 1.1.1.127
   NADH + H+ + 2,5-Diketo-3-deoxy-D-gluconate => NAD + 2-keto-3-deoxygluconate  (cytosol)

7. L-Arabitol:NAD+ 1-oxidoreductase, EC 1.1.1.21
   NADH + H+ + L-Arabinose => NAD + L-Lyxitol  (cytosol)

8. L-Arabitol:NADP+ 1-oxidoreductase, EC 1.1.1.21
   NADPH + H+ + L-Arabinose => NADP + L-Lyxitol  (cytosol)